A KEGG organism pathway
Organism: Metabacillus endolithicus (Prokaryotes > Bacteria > Bacilli > Metabacillus)
Projected from a reference pathway through KEGG orthologs, so not all of it need apply to this organism.

Reactions
  1-Acyl-sn-glycerol 3-phosphate => Phosphatidate. Phosphatidate + CoA <=> 1-Acyl-sn-glycerol 3-phosphate + Acyl-CoA (R02241, EC 2.3.1.51). Catalysed by 1-acyl-sn-glycerol-3-phosphate acyltransferase: MVE64_04255, MVE64_00410.
  Glycerol => sn-Glycerol 3-phosphate. ATP + Glycerol <=> ADP + sn-Glycerol 3-phosphate (R00847, EC 2.7.1.30). Catalysed by glycerol kinase: glpK (MVE64_14520).
  Acyl phosphate + sn-Glycerol 3-phosphate => 1-Acyl-sn-glycerol 3-phosphate. Acyl phosphate + sn-Glycerol 3-phosphate <=> 1-Acyl-sn-glycerol 3-phosphate + Orthophosphate (R12241, EC 2.3.1.275). Catalysed by acyl phosphate:glycerol-3-phosphate acyltransferase: plsY (MVE64_24455).
  1,2-Diacyl-sn-glycerol => Phosphatidate. ATP + 1,2-Diacyl-sn-glycerol <=> ADP + Phosphatidate (R02240, EC 2.7.1.107). Catalysed by diacylglycerol kinase (ATP): MVE64_15235.
  1,2-Diacyl-sn-glycerol => 3-D-Glucosyl-1,2-diacylglycerol. UDP-glucose + 1,2-Diacyl-sn-glycerol <=> UDP + 3-D-Glucosyl-1,2-diacylglycerol (R02689, EC 2.4.1.315). Catalysed by processive 1,2-diacylglycerol beta-glucosyltransferase: MVE64_03685.
  3-D-Glucosyl-1,2-diacylglycerol => Diglucosyldiacylglycerol. 3-D-Glucosyl-1,2-diacylglycerol + UDP-glucose <=> Diglucosyldiacylglycerol + UDP (R04377, EC 2.4.1.315). Catalysed by processive 1,2-diacylglycerol beta-glucosyltransferase: MVE64_03685.
  Diglucosyldiacylglycerol => Glycerophosphoglycoglycerolipid. Phosphatidylglycerol + Diglucosyldiacylglycerol <=> 1,2-Diacyl-sn-glycerol + Glycerophosphoglycoglycerolipid (R05081, EC 2.7.8.20). Catalysed by lipoteichoic acid synthase: MVE64_05545, MVE64_19035.
  Digalactosyl-diacylglycerol => 1,2-Diacyl-3-beta-D-galactosyl-sn-glycerol. Digalactosyl-diacylglycerol + H2O <=> 1,2-Diacyl-3-beta-D-galactosyl-sn-glycerol + D-Galactose (R04470, EC 3.2.1.22). Catalysed by alpha-galactosidase: MVE64_19145.
  alpha-Kojibiosyldiacylglycerol => Glycerophosphoglycoglycerolipid. Phosphatidylglycerol + alpha-Kojibiosyldiacylglycerol <=> 1,2-Diacyl-sn-glycerol + Glycerophosphoglycoglycerolipid (R10849, EC 2.7.8.20). Catalysed by lipoteichoic acid synthase: MVE64_05545, MVE64_19035.
  Glycerone => Glycerone phosphate. Phosphoenolpyruvate + Glycerone <=> Pyruvate + Glycerone phosphate (R01012, EC 2.7.1.121). Catalysed by phosphoenolpyruvate---glycerone phosphotransferase subunit DhaK: dhaK (MVE64_25505); phosphoenolpyruvate---glycerone phosphotransferase subunit DhaM: dhaM (MVE64_25515).
  D-Glyceraldehyde <=> D-Glycerate. D-Glyceraldehyde + NAD+ + H2O <=> D-Glycerate + NADH + H+ (R01752, EC 1.2.1.3). Catalysed by aldehyde dehydrogenase (NAD+): MVE64_09395, MVE64_18505, MVE64_19810.
  D-Glycerate => 2-Phospho-D-glycerate. D-Glycerate + ATP <=> 2-Phospho-D-glycerate + ADP (R08572, EC 2.7.1.165). Catalysed by glycerate 2-kinase: MVE64_21385.
  Acyl-[acyl-carrier protein] => Acyl phosphate. Acyl-[acyl-carrier protein] + Orthophosphate <=> Acyl phosphate + Acyl-carrier protein (R12240, EC 2.3.1.274). Catalysed by phosphate acyltransferase: plsX (MVE64_23410).

The pathway described above: Glycerolipid metabolism - Metabacillus endolithicus
KEGG pathway menl00561
Class: Metabolism > Lipid metabolism
